FMN biosynthesis in Candidatus Methylopumilus turicensis

Class: Cofactor biosynthesis. Proteins placed by automatic annotation (unreviewed entries).

Sub-pathway: FMN from riboflavin (ATP route)
Step 1 of 1: riboflavin kinase (EC 2.7.1.26); FAD synthase (EC 2.7.7.2). Genes: ribF (BN1209_1483, A0A0B7IZH9)
  riboflavin + ATP = FMN + ADP + H(+) [RHEA:14357]
  FMN + ATP + H(+) = FAD + diphosphate [RHEA:17237]
